1,2-propanediol degradation in Brochothrix campestris FSL F6-1037

Class: Polyol metabolism. Proteins placed by automatic annotation (unreviewed entries).

Member: phosphate propanoyltransferase (EC 2.3.1.222). Genes: BCAMP_10350 (W7CJH2)
  propanoyl-CoA + phosphate = propanoyl phosphate + CoA [RHEA:28046]
